Phytoene biosynthesis in Arthrobacter psychrochitiniphilus

Class: Carotenoid biosynthesis. Proteins placed by automatic annotation (unreviewed entries).

Other members. Genes: CVS29_14940 (A0A2V3DPL4)
